Organism: Dictyostelium discoideum

Inferred computationally, by protein orthology, from the curated human pathway; names of forms and residue numbers follow that pathway's proteins.

Steps in order:

Step 1: GMDS dehydrates GDP-Man to GDP-DHDMan
GDP-Man => GDP-DHDMan + H2O
Compartment: cytosol
Enzyme or catalyst: GMDS, GDP-mannose 4,6-dehydratase activity (EC 4.2.1.47)
Where:
  GDP-Man = GDP-alpha-D-mannose(2-)
  GDP-DHDMan = GDP-4-dehydro-6-deoxy-alpha-D-mannose(2-)
References, PMID: 9525924, 9603974, 23922970
Next: step 2

Step 2: GFUS dimer epimerises GDP-DHDMan to GDP-KDGal
GDP-DHDMan => GDP-KDGal
Compartment: cytosol
Enzyme or catalyst: GFUS dimer, isomerase activity (EC 5)
Where:
  GDP-KDGal = GDP-4-dehydro-beta-L-fucose(2-)
  GFUS dimer = complex of 2 GFUS (ger)
References, PMID: 23774504, 8910301
Next: step 3

Step 3: GFUS dimer reduces GDP-KDGal to GDP-Fuc
GDP-KDGal + NADPH + H+ => GDP-Fuc + NADP+
Compartment: cytosol
Enzyme or catalyst: GFUS dimer, GDP-L-fucose synthase activity (EC 1.1.1.271)
Where:
  GDP-Fuc = GDP-beta-L-fucose(2-)
References, PMID: 23774504, 8910301
Next: step 6

Step 4: FCSK phosphorylates beta-Fuc to Fuc1P
beta-Fuc + ATP => Fuc1P + ADP + H+
Compartment: cytosol
Enzyme or catalyst: FCSK (DDB_G0269678), fucokinase activity (EC 2.7.1.52)
Where:
  beta-Fuc = beta-L-fucose
  Fuc1P = beta-L-fucose 1-phosphate(2-)
References, PMID: 12056818
Next: step 5

Step 5: FPGT transfers guanylyl group from GTP to Fuc1P to form GDP-Fuc
GTP + Fuc1P + H+ => GDP-Fuc + PPi
Compartment: cytosol
Enzyme or catalyst: FPGT, fucose-1-phosphate guanylyltransferase activity (EC 2.7.7.30)
References, PMID: 16086588
Next: step 6

Step 6: SLC35C1 transports GDP-Fuc from cytosol to Golgi lumen
GMP [Golgi lumen] + GDP-Fuc [cytosol] => GMP [cytosol] + GDP-Fuc [Golgi lumen]
Enzyme or catalyst: slc35c1 [Golgi membrane], GDP-fucose transmembrane transporter activity
Where:
  GMP = guanosine 5'-monophosphate(2-)
References, PMID: 27738779, 11326280
Leads on, in another pathway, to: FUT8 transfers fucosyl group from GDP-Fuc to GlcNAc of NGP; FUT3 transfers L-fucose to Gal1,3GlcNAc

Participating genes (5): DDB_G0269678, fpgt, ger, gmd, slc35c1

These steps make up the pathway: GDP-fucose biosynthesis
Reactome R-DDI-6787639; GO: GDP-L-fucose biosynthetic process (GO:0042350)

Parent pathway: Synthesis of substrates in N-glycan biosythesis

References, PMID: 12651883